Sphingolipid metabolism in Tetrapyrgos nigripes

Class: Lipid metabolism. Proteins placed by automatic annotation (unreviewed entries).

Member: sphingolipid 4-desaturase (EC 1.14.19.17). Genes: D9758_005376 (A0A8H5GI70)
  an N-acylsphinganine + 2 Fe(II)-[cytochrome b5] + O2 + 2 H(+) = an N-acylsphing-4-enine + 2 Fe(III)-[cytochrome b5] + 2 H2O [RHEA:46544]
Other members. Genes: D9758_008084 (A0A8H5GHI3), D9758_000452 (A0A8H5H1T2), D9758_000345 (A0A8H5H1Y4), D9758_000346 (A0A8H5H2K4)
